Type III secretion system in Thioploca ingrica

Genome GCA_000828835.1 (Gammaproteobacteria); 2 of 37 orthologous groups present.

- MltE, Lytic murein transglycosylase or regulatory protein (may contain LysM/invasin domain), includes type III secretion system proteins IagB/IpgF/YsaH (COG0741): THII_1277 (BAP55574.1, 251 aa), THII_1324 (BAP55621.1, 669 aa), THII_2056 (BAP56353.1, 652 aa), THII_3163 (BAP57460.1, 174 aa), THII_3665 (BAP57962.1, 389 aa)
- YopM, Type III secretion system effector YopM, contains leucine-rich repeats (COG4886): THII_0415 (BAP54712.1, 1763 aa), THII_0843 (BAP55140.1, 373 aa), THII_0924 (BAP55221.1, 644 aa), THII_1486 (BAP55783.1, 1457 aa), THII_1501 (BAP55798.1, 1684 aa), THII_1682 (BAP55979.1, 508 aa), THII_1752 (BAP56049.1, 1632 aa), THII_2525 (BAP56822.1, 1739 aa), THII_2672 (BAP56969.1, 1047 aa), THII_3131 (BAP57428.1, 2038 aa), THII_3183 (BAP57480.1, 544 aa), THII_3212 (BAP57509.1, 494 aa), THII_3383 (BAP57680.1, 908 aa), THII_3409 (BAP57706.1, 2194 aa), THII_3494 (BAP57791.1, 1700 aa), THII_3506 (BAP57803.1, 1322 aa), THII_3559 (BAP57856.1, 228 aa), THII_3697 (BAP57994.1, 789 aa)
Not found in this genome: FlgN (COG3418), LcrH (COG6021), LcrQ (COG6030), SctA (COG6009), SctB (COG6010), SctD (COG6011), SctE (COG5613), SctF (COG6012), SctG (COG3126), SctI (COG6013), SctJ (COG4669), SctK (COG6014), SctL (COG1317), SctN (COG1157), SctO (COG6015), SctP (COG6016), SctQ (COG1886), SctR (COG4790), SctS (COG4794), SctT (COG4791), SctU (COG4792), SctV (COG4789), SctW (COG6017), SycN (COG6023), TyeA (COG6024), YlqH (COG2257), YopE (COG6025), YopH (COG5599), YopP (COG6026), YopR (COG6028), YopT (COG6029), YscB (COG6020), YscE (COG6019), YscG (COG6018), YscX (COG6022)
